Isoleucine biosynthesis from threonine

Organism: Vigna radiata
Source: Plant Reactome R-VRA-1119460; GO: L-isoleucine biosynthetic process (GO:1901705)

Inferred computationally, by protein orthology, from the curated rice pathway; names of forms and residue numbers follow that pathway's proteins.

Parent pathway: Amino acid biosynthesis

Steps in order:

Reaction 1: threonine ammonia-lyase
Equation: L-Thr => 2OBUTA + NH3
Compartment: cytosol
Enzyme or catalyst: LOC106772804, threonine deaminase activity (EC 4.3.1.19)
Where:
  L-Thr = L-threonine zwitterion
  2OBUTA = 2-oxobutanoate
Next: step 2

Reaction 2: acetolactate synthase
Equation: 2OBUTA + PYR => 2-aceto-2-hydroxy-butyrate + CO2
Compartment: cytosol
Enzyme or catalyst: acetolactate synthase, acetolactate synthase activity (EC 2.2.1.6)
Where:
  PYR = pyruvate
  2-aceto-2-hydroxy-butyrate = (S)-2-acetyl-2-hydroxybutanoic acid
  acetolactate synthase = any of LOC106768850, LOC106765301
Next: step 3

Reaction 3: ketol-acid reductoisomerase
Equation: 2-aceto-2-hydroxy-butyrate + NADPH + H+ => 2,3-dihydroxy-3-methylvalerate + NADP+
Compartment: cytosol
Enzyme or catalyst: Homologues of ketol-acid reductoisomerase (LOC_OS05G49800.1), ketol-acid reductoisomerase activity (EC 1.1.1.86)
Where:
  2,3-dihydroxy-3-methylvalerate = (2R,3R)-2,3-dihydroxy-3-methylpentanoic acid
  Homologues of ketol-acid reductoisomerase (LOC_OS05G49800.1) = any of LOC106778599, LOC106780638
Next: step 4

Reaction 4: dihydroxy-acid dehydratase
Equation: 2,3-dihydroxy-3-methylvalerate => 2-keto-3-methyl-valerate + H2O
Compartment: cytosol
Enzyme or catalyst: LOC106776052, dihydroxy-acid dehydratase activity (EC 4.2.1.9)
Where:
  2-keto-3-methyl-valerate = (S)-3-methyl-2-oxovaleric acid
Next: step 5

Reaction 5: branched-chain amino acid aminotransferase
Equation: 2-keto-3-methyl-valerate + L-Glu => L-Ile + 2OG
Compartment: cytosol
Enzyme or catalyst: LOC106777955, branched-chain-amino-acid:2-oxoglutarate transaminase activity (EC 2.6.1.42)
Where:
  L-Glu = L-glutamate(1-)
  L-Ile = L-isoleucine zwitterion
  2OG = 2-oxoglutarate(2-)

Members (7): LOC106765301, LOC106768850, LOC106772804, LOC106776052, LOC106777955, LOC106778599, LOC106780638